Organism: Camponotus floridanus. Proteins placed by automatic annotation (unreviewed entries).

Sub-pathway: phosphatidylethanolamine from CDP-diacylglycerol
Step 2 of 2: phosphatidylserine decarboxylase (EC 4.1.1.65). Genes: EAG_01966 (E2AJ24)
  a 1,2-diacyl-sn-glycero-3-phospho-L-serine + H(+) = a 1,2-diacyl-sn-glycero-3-phosphoethanolamine + CO2 [RHEA:20828]

Not placed at a step:
Other members. Genes: EAG_15939 (E2AQE1)

Pathway: phosphatidylethanolamine biosynthesis (phospholipid metabolism) in Camponotus floridanus.
